Menaquinone biosynthesis in Idiomarina tyrosinivorans

Class: Quinol/quinone metabolism. Proteins placed by automatic annotation (unreviewed entries).

Sub-pathway: menaquinol from 1,4-dihydroxy-2-naphthoate
Step 2 of 2: demethylmenaquinone methyltransferase (EC 2.1.1.163); 2-methoxy-6-polyprenyl-1,4-benzoquinol methylase (EC 2.1.1.201). Genes: ubiE (CWI84_08560, A0A432ZQ78)
  a 2-demethylmenaquinol + S-adenosyl-L-methionine = a menaquinol + S-adenosyl-L-homocysteine + H(+) [RHEA:42640]
  a 2-methoxy-6-(all-trans-polyprenyl)benzene-1,4-diol + S-adenosyl-L-methionine = a 5-methoxy-2-methyl-3-(all-trans-polyprenyl)benzene-1,4-diol + S-adenosyl-L-homocysteine + H(+) [RHEA:28286]
